Responses to stimuli: biotic stimuli and stresses

Organism: Oryza punctata
Source: Plant Reactome R-OPU-9612650; GO: response to stimulus (GO:0050896)

Inferred computationally, by protein orthology, from the curated rice pathway; names of forms and residue numbers follow that pathway's proteins.

Contains the pathways:
- Recognition of fungal and bacterial pathogens and immunity response

Genes (sub-pathways included) (12): OPUNC01G14950, OPUNC01G36160, OPUNC01G36180, OPUNC03G02460, OPUNC03G16770, OPUNC05G00720, OPUNC06G06520, OPUNC07G23460, OPUNC07G23940, OPUNC08G20000, OPUNC09G10850, OPUNC12G14800